Organism: Oceanospirillum linum. Proteins placed by automatic annotation (unreviewed entries).

Sub-pathway: 5-phospho-alpha-D-ribose 1-diphosphate from D-ribose 5-phosphate (route I)
Step 1 of 1: ribose-phosphate diphosphokinase (EC 2.7.6.1). Genes: prs (BTA35_0213135, A0A1T1H9C5)
  D-ribose 5-phosphate + ATP = 5-phospho-alpha-D-ribose 1-diphosphate + AMP + H(+) [RHEA:15609]

Pathway: 5-phospho-alpha-D-ribose 1-diphosphate biosynthesis (metabolic intermediate biosynthesis) in Oceanospirillum linum.
